(R)-pantothenate biosynthesis in Mycobacterium shigaense

Class: Cofactor biosynthesis. Proteins placed by automatic annotation (unreviewed entries).

Sub-pathway: (R)-pantoate from 3-methyl-2-oxobutanoate
Step 1 of 2: 3-methyl-2-oxobutanoate hydroxymethyltransferase (EC 2.1.2.11). Genes: panB (MSG_03127, A0A1Z4EJX6)
  (6R)-5,10-methylene-5,6,7,8-tetrahydrofolate + 3-methyl-2-oxobutanoate + H2O = 2-dehydropantoate + (6S)-5,6,7,8-tetrahydrofolate [RHEA:11824]
Step 2 of 2: 2-dehydropantoate 2-reductase (EC 1.1.1.169). Genes: MSG_01977 (A0A1Z4EGS6)
  (R)-pantoate + NADP(+) = 2-dehydropantoate + NADPH + H(+) [RHEA:16233]

Sub-pathway: beta-alanine from L-aspartate
Step 1 of 1: aspartate 1-decarboxylase (EC 4.1.1.11). Genes: panD (MSG_04599, A0A1Z4ENX2)
  L-aspartate + H(+) = beta-alanine + CO2 [RHEA:19497]

Sub-pathway: (R)-pantothenate from (R)-pantoate and beta-alanine
Step 1 of 1: pantoate--beta-alanine ligase (AMP-forming) (EC 6.3.2.1). Genes: panC (MSG_04600, A0A1Z4ENY6)
  (R)-pantoate + beta-alanine + ATP = (R)-pantothenate + AMP + diphosphate + H(+) [RHEA:10912]
